Nicotinate and nicotinamide metabolism - Sutcliffiella cohnii
KEGG pathway bcoh00760
Organism: Sutcliffiella cohnii (Prokaryotes > Bacteria > Bacilli > Sutcliffiella)
Projected from a reference pathway through KEGG orthologs, so not all of it need apply to this organism.
Only part of this genome's gene assignments is listed here.
Class: Metabolism > Metabolism of cofactors and vitamins

[Reactions]
- L-Aspartate => Iminoaspartate. L-Aspartate + Oxygen <=> Iminoaspartate + Hydrogen peroxide (R00481, EC 1.4.3.16). Catalysed by L-aspartate oxidase: BC6307_16210.
- Nicotinate D-ribonucleotide <=> Deamino-NAD+. ATP + Nicotinate D-ribonucleotide <=> Diphosphate + Deamino-NAD+ (R03005, EC 2.7.7.18). Catalysed by nicotinate-nucleotide adenylyltransferase: BC6307_15800.
- Succinate semialdehyde => Succinate. Succinate semialdehyde + NAD+ + H2O <=> Succinate + NADH + H+ (R00713, EC 1.2.1.16). Catalysed by succinate-semialdehyde dehydrogenase / glutarate-semialdehyde dehydrogenase: gabD (BC6307_11260).
- Succinate semialdehyde => Succinate. Succinate semialdehyde + NADP+ + H2O <=> Succinate + NADPH + H+ (R00714, EC 1.2.1.16, 1.2.1.79). Catalysed by succinate-semialdehyde dehydrogenase / glutarate-semialdehyde dehydrogenase: gabD.
- Nicotinate D-ribonucleotide => Nicotinate D-ribonucleoside. Nicotinate D-ribonucleotide + H2O <=> Nicotinate D-ribonucleoside + Orthophosphate (R03346, EC 3.1.3.5). Catalysed by 5'-nucleotidase / UDP-sugar diphosphatase: BC6307_06380.
- Nicotinamide D-ribonucleotide <=> NAD+. ATP + Nicotinamide D-ribonucleotide <=> Diphosphate + NAD+ (R00137, EC 2.7.7.18). Catalysed by nicotinate-nucleotide adenylyltransferase: BC6307_15800.
- Nicotinamide D-ribonucleotide => Nicotinamide-beta-riboside. Nicotinamide D-ribonucleotide + H2O <=> Nicotinamide-beta-riboside + Orthophosphate (R02323, EC 3.1.3.5). Catalysed by 5'-nucleotidase / UDP-sugar diphosphatase: BC6307_06380.
